A KEGG organism pathway
Organism: Erythrobacter aureus (Prokaryotes > Bacteria > Alphaproteobacteria > Erythrobacter)
Genes are placed on KEGG's reference pathway by orthology. The organism may not use every step.
Only part of this genome's gene assignments is listed here.

[Reactions]
7-Methyl-3-oxo-6-octenoyl-CoA => 5-Methylhex-4-enoyl-CoA. 7-Methyl-3-oxo-6-octenoyl-CoA + CoA <=> 5-Methylhex-4-enoyl-CoA + Acetyl-CoA (R08091, EC 2.3.1.16). Catalysed by acetyl-CoA acyltransferase: DVR09_01695, DVR09_06025.
(2E)-5-Methylhexa-2,4-dienoyl-CoA => 3-Hydroxy-5-methylhex-4-enoyl-CoA. (2E)-5-Methylhexa-2,4-dienoyl-CoA + H2O <=> 3-Hydroxy-5-methylhex-4-enoyl-CoA (R08093, EC 4.2.1.17). Catalysed by enoyl-CoA hydratase: DVR09_04765.
5-Methyl-3-oxo-4-hexenoyl-CoA => 3-Methylcrotonyl-CoA. 5-Methyl-3-oxo-4-hexenoyl-CoA + CoA <=> 3-Methylcrotonyl-CoA + Acetyl-CoA (R08095, EC 2.3.1.16). Catalysed by acetyl-CoA acyltransferase: DVR09_01695, DVR09_06025.
cis-2-Methyl-5-isopropylhexa-2,5-dienoyl-CoA => 3-Hydroxy-2,6-dimethyl-5-methylene-heptanoyl-CoA. cis-2-Methyl-5-isopropylhexa-2,5-dienoyl-CoA + H2O <=> 3-Hydroxy-2,6-dimethyl-5-methylene-heptanoyl-CoA (R06411, EC 4.2.1.17). Catalysed by enoyl-CoA hydratase: DVR09_04765.
trans-2-Methyl-5-isopropylhexa-2,5-dienoyl-CoA => 3-Hydroxy-2,6-dimethyl-5-methylene-heptanoyl-CoA. trans-2-Methyl-5-isopropylhexa-2,5-dienoyl-CoA + H2O <=> 3-Hydroxy-2,6-dimethyl-5-methylene-heptanoyl-CoA (R06412, EC 4.2.1.17). Catalysed by enoyl-CoA hydratase: DVR09_04765.

This pathway is Pinene, camphor and geraniol degradation - Erythrobacter aureus.
KEGG pathway err00907
Class: Metabolism > Metabolism of terpenoids and polyketides
